brassinosteroids inactivation

Organism: Thellungiella parvula
Source: TparvulaCyc enzyme list, placed on PMN pathways by enzyme name (computationally predicted pathway/genome database)

Identifier: PWY-6546
Pathway class: Metabolite Inactivation; Metabolic Clusters; Plant Hormone Degradation
Linked pathways: brassinolide -> brassinosteroid biosynthesis II -> brassinosteroid biosynthesis I; castasterone -> brassinosteroid biosynthesis II -> brassinosteroid biosynthesis I
Evidence in the reference record: experimental
References: PMID 14605216, 16214889

Summary (from the reference record of this pathway):
Brassinosteroids (BR) are growth-promoting plant hormones. Brassinolide is the most active BR, whereas 26-hydroxybrassinolide is an inactive hormone [PMID 14605216]. Two CYP450s have been identified in Arabidopsis to inactivate BR, however via different biochemical mechanisms. CYP734A1 (previously called CYP72B1) was shown, biochemically and genetically, to be a C-26 hydroxylase that inactivates BR by converting brassinolide and castasteron to 26-hydroxybrassinolide and 26-hydroxycastasterone, respectively [PMID 14605216]. CYP72C1 is a homolog of CYP734A1. Although metabolite analysis of CYP72C1 over-expression mutant indicated that brassinolide, castasterone, 6-deoxocastasterone, 3-dehydro-6-deoxoteasterone, 6-deoxotyphasterol and typhasterol are all potential substrates of CYP72C1, no corresponding C-26 hydroxylation products was found [PMID 15773851]. The mode of action for CYP72C1 is unclear. In addition to 26-hydroxylation, BR may be inactivated by 23-O-glucosulation. Over-expression of the Arabidopsis UDP-glucosyltransferase UGT73C5 in Arabidopsis plants led to BR-deficient phenotypes. Feeding the UGT73C5-overexpressing plants with castasterone (CS) and brassinolide (BL) caused a two orders of magnitude increase of 23-O-glucosides of CS and BL. The results suggested a role of glucosylation by UGT73C5 in BR homeostasis [PMID 16214889]. A brassinosteroid sulfotransferase activity was also found in Arabidopsis which indicating another possible route of BR-inactivation [PMID 17039368].

Reactions in order:
1. castasterone + 3'-phosphoadenylyl-sulfate => a castasterone-sulfate + adenosine 3',5'-bisphosphate (EC 2.8.2; RXN-10876)
   no enzyme is linked to this step in the database
2. brassinolide + 3'-phosphoadenylyl-sulfate => a brassinolide sulfate + adenosine 3',5'-bisphosphate (EC 2.8.2; RXN-10875)
   no enzyme is linked to this step in the database
3. brassinolide + UDP-α-D-glucose => brassinolide-23-O-glucoside + UDP + H+ (EC 2.4.1; RXNQT-4397)
   no enzyme is linked to this step in the database
4. castasterone + UDP-α-D-glucose => castasterone-23-O-glucoside + UDP + H+ (EC 2.4.1; RXNQT-4398)
   no enzyme is linked to this step in the database
5. brassinolide + dioxygen + a reduced two electron carrier => 26-hydroxybrassinolide + H2O + an oxidized electron carrier (RXN-11541)
   enzyme: brassinolide C-26 hydroxylase, encoded by TP4G08770, TP5G26880, TP5G30260, TP_UN0020_009
6. castasterone + dioxygen + a reduced two electron carrier => 26-hydroxycastasterone + H2O + an oxidized electron carrier (EC 1.14.14; RXN-11540)
   enzyme: castasterone C-26 hydroxylase, encoded by TP4G08770, TP5G26880, TP5G30260, TP_UN0020_009

Genes (4): TP4G08770, TP5G26880, TP5G30260, TP_UN0020_009
